Galactose metabolism in Nitrosomonas mobilis

Class: Carbohydrate metabolism. Proteins placed by automatic annotation (unreviewed entries).

Member: UDP-glucose 4-epimerase (EC 5.1.3.2). Genes: galE (NSMM_800083, A0A1G5SKJ4)
  UDP-alpha-D-glucose = UDP-alpha-D-galactose [RHEA:22168]
